Cyanoamino acid metabolism - Gaopeijia maritima
KEGG pathway gmt00460
Organism: Gaopeijia maritima (Prokaryotes > Bacteria > Gemmatimonadota > Gaopeijia)
Projected from a reference pathway through KEGG orthologs, so not all of it need apply to this organism.
Only part of this genome's gene assignments is listed here.
Class: Metabolism > Metabolism of other amino acids

Reactions:
  Glycine <=> L-Serine. 5,10-Methylenetetrahydrofolate + Glycine + H2O <=> Tetrahydrofolate + L-Serine (R00945, EC 2.1.2.1). Catalysed by glycine hydroxymethyltransferase: glyA (V3331_08185).
